Limonene and pinene degradation in unclassified Oscillibacter (metagenomic species pangenome msp_0841)
Subsystem of Gut microbiome atlas model msp_0841, a genome-scale metabolic model of unclassified Oscillibacter (metagenomic species pangenome msp_0841). It holds 3 reactions.
The model file names no subsystems; reactions are grouped by the subsystem or pathway that their identifiers have in BiGG, VMH, KEGG or MetaCyc, so a group may be only a fragment of its pathway.

reaction | equation | compartment | EC | gene rule | PMID
rxn04274: cis-2-Methyl-5-isopropylhexa-2,5-dienoyl-CoA hydro-lyase | H2O + cis-2-Methyl-5-isopropylhexa-2,5-dienoyl-CoA <=> 3-Hydroxy-2,6-dimethyl-5-methylene-heptanoyl-CoA | cytosol | 4.2.1.17 | - | -
rxn04275: trans-2-Methyl-5-isopropylhexa-2,5-dienoyl-CoA hydro-lyase | H2O + trans-2-Methyl-5-isopropylhexa-2,5-dienoyl-CoA <=> 3-Hydroxy-2,6-dimethyl-5-methylene-heptanoyl-CoA | cytosol | 4.2.1.17 | - | -
rxn14136: 4-isopropenyl-7-methyloxepan-2-one lactonohydrolase | H2O + (4S,7R)-4-Isopropenyl-7-methyl-2-oxo-oxepanone => (3S)-6-Hydroxy-3-isopropenyl-heptanoate | cytosol | 3.1.1.83 | - | -